Peptidoglycan biosynthesis in Thermoflavimicrobium dichotomicum

Class: Cell wall biogenesis. Proteins placed by automatic annotation (unreviewed entries).

Member: D-alanine--D-alanine ligase (EC 6.3.2.4). Genes: ddl (SAMN05421852_10975, A0A1I3R8I0), ddl (SAMN05421852_11362, A0A1I3SMM9)
  2 D-alanine + ATP = D-alanyl-D-alanine + ADP + phosphate + H(+) [RHEA:11224]
Member: UDP-N-acetylmuramate dehydrogenase (EC 1.3.1.98). Genes: murB (SAMN05421852_1044, A0A1I3N5H6)
  UDP-N-acetyl-alpha-D-muramate + NADP(+) = UDP-N-acetyl-3-O-(1-carboxyvinyl)-alpha-D-glucosamine + NADPH + H(+) [RHEA:12248]
Member: glutamate racemase (EC 5.1.1.3). Genes: murI (SAMN05421852_10993, A0A1I3RA55)
  L-glutamate = D-glutamate [RHEA:12813]
Member: UDP-N-acetylmuramoyl-L-alanine--D-glutamate ligase (EC 6.3.2.9). Genes: murD (SAMN05421852_1047, A0A1I3N690)
  UDP-N-acetyl-alpha-D-muramoyl-L-alanine + D-glutamate + ATP = UDP-N-acetyl-alpha-D-muramoyl-L-alanyl-D-glutamate + ADP + phosphate + H(+) [RHEA:16429]
Member: UDP-N-acetylglucosamine 1-carboxyvinyltransferase (EC 2.5.1.7). Genes: murA (SAMN05421852_101282, A0A1I3K0K2), murA (SAMN05421852_101324, A0A1I3K4Y7)
  phosphoenolpyruvate + UDP-N-acetyl-alpha-D-glucosamine = UDP-N-acetyl-3-O-(1-carboxyvinyl)-alpha-D-glucosamine + phosphate [RHEA:18681]
Member: UDP-N-acetylmuramate--L-alanine ligase (EC 6.3.2.8). Genes: murC (SAMN05421852_101118, A0A1I3JLJ6), murC (SAMN05421852_10956, A0A1I3R6G5)
  UDP-N-acetyl-alpha-D-muramate + L-alanine + ATP = UDP-N-acetyl-alpha-D-muramoyl-L-alanine + ADP + phosphate + H(+) [RHEA:23372]
Member: UDP-N-acetylmuramoyl-L-alanyl-D-glutamate--2,6-diaminopimelate ligase (EC 6.3.2.13). Genes: murE (SAMN05421852_10410, A0A1I3N622), murE (SAMN05421852_11345, A0A1I3SHQ2)
  UDP-N-acetyl-alpha-D-muramoyl-L-alanyl-D-glutamate + meso-2,6-diaminopimelate + ATP = UDP-N-acetyl-alpha-D-muramoyl-L-alanyl-gamma-D-glutamyl-meso-2,6-diaminopimelate + ADP + phosphate + H(+) [RHEA:23676]
Member: UDP-N-acetylmuramoyl-tripeptide--D-alanyl-D-alanine ligase (EC 6.3.2.10). Genes: murF (SAMN05421852_1049, A0A1I3N6E8), SAMN05421852_11173 (A0A1I3S0N2)
  D-alanyl-D-alanine + UDP-N-acetyl-alpha-D-muramoyl-L-alanyl-gamma-D-glutamyl-meso-2,6-diaminopimelate + ATP = UDP-N-acetyl-alpha-D-muramoyl-L-alanyl-gamma-D-glutamyl-meso-2,6-diaminopimeloyl-D-alanyl-D-alanine + ADP + phosphate + H(+) [RHEA:28374]
Member: phospho-N-acetylmuramoyl-pentapeptide-transferase (EC 2.7.8.13). Genes: mraY (SAMN05421852_1048, A0A1I3N5L2)
  UDP-N-acetyl-alpha-D-muramoyl-L-alanyl-gamma-D-glutamyl-meso-2,6-diaminopimeloyl-D-alanyl-D-alanine + di-trans,octa-cis-undecaprenyl phosphate = di-trans,octa-cis-undecaprenyl diphospho-N-acetyl-alpha-D-muramoyl-L-alanyl-D-glutamyl-meso-2,6-diaminopimeloyl-D-alanyl-D-alanine + UMP [RHEA:28386]
Member: undecaprenyldiphospho-muramoylpentapeptide beta-N-acetylglucosaminyltransferase (EC 2.4.1.227). Genes: murG (SAMN05421852_1045, A0A1I3N699)
  di-trans,octa-cis-undecaprenyl diphospho-N-acetyl-alpha-D-muramoyl-L-alanyl-D-glutamyl-meso-2,6-diaminopimeloyl-D-alanyl-D-alanine + UDP-N-acetyl-alpha-D-glucosamine = di-trans,octa-cis-undecaprenyl diphospho-[N-acetyl-alpha-D-glucosaminyl-(1->4)]-N-acetyl-alpha-D-muramoyl-L-alanyl-D-glutamyl-meso-2,6-diaminopimeloyl-D-alanyl-D-alanine + UDP + H(+) [RHEA:31227]
Other members. Genes: SAMN05421852_101102 (A0A1I3JJZ6), SAMN05421852_101433 (A0A1I3KFC7), SAMN05421852_10710 (A0A1I3Q5X2), SAMN05421852_12021 (A0A1I3TYC2), SAMN05421852_12238 (A0A1I3UAU4)
